Arginine biosynthesis - Suncus etruscus (white-toothed pygmy shrew)
KEGG pathway setr00220
Organism: Suncus etruscus (white-toothed pygmy shrew) (Eukaryotes > Animals > Mammals > Eulipotyphla)
The steps and any description are KEGG's general ones. This genome's genes are matched to them by orthology.
Class: Metabolism > Amino acid metabolism

Urea cycle (module M00029, complete in this genome):
1) Ammonia => Carbamoyl phosphate. 2 ATP + Ammonia + CO2 + H2O <=> 2 ADP + Orthophosphate + Carbamoyl phosphate (R00149, EC 6.3.4.16). Catalysed by carbamoyl-phosphate synthase (ammonia): CPS1 (126023186).
2) Carbamoyl phosphate + L-Ornithine => L-Citrulline. Carbamoyl phosphate + L-Ornithine <=> Orthophosphate + L-Citrulline (R01398, EC 2.1.3.3). Catalysed by ornithine carbamoyltransferase: OTC (125999129).
3) L-Citrulline + L-Aspartate => N-(L-Arginino)succinate. ATP + L-Citrulline + L-Aspartate <=> AMP + Diphosphate + N-(L-Arginino)succinate (R01954, EC 6.3.4.5). Catalysed by argininosuccinate synthase: ASS1 (126009550).
4) N-(L-Arginino)succinate => L-Arginine + Fumarate. N-(L-Arginino)succinate <=> Fumarate + L-Arginine (R01086, EC 4.3.2.1). Catalysed by argininosuccinate lyase: ASL (126031231).
5) L-Arginine => L-Ornithine + Urea. L-Arginine + H2O <=> L-Ornithine + Urea (R00551, EC 3.5.3.1). Catalysed by arginase: ARG2 (126004049), ARG1 (126024751).

Ornithine-ammonia cycle (module M00978, partly present):
1) Ammonia => L-Glutamine. ATP + L-Glutamate + Ammonia <=> ADP + Orthophosphate + L-Glutamine (R00253, EC 6.3.1.2). Catalysed by glutamine synthetase: GLUL (126013439).
2) L-Glutamine => Carbamoyl phosphate. 2 ATP + L-Glutamine + HCO3- + H2O <=> 2 ADP + Orthophosphate + L-Glutamate + Carbamoyl phosphate (R00575, EC 6.3.5.5). Catalysed by carbamoyl-phosphate synthase / aspartate carbamoyltransferase / dihydroorotase: CAD (126023848).
3) Carbamoyl phosphate => L-Citrulline. Reaction R01398 (OTC), as in step 2 of module M00029.
4) L-Citrulline => N-(L-Arginino)succinate. Reaction R01954 (ASS1), as in step 3 of module M00029.
5) N-(L-Arginino)succinate => L-Arginine. Reaction R01086 (ASL), as in step 4 of module M00029.
6) L-Arginine => CO2 + Ammonia. Reaction R13308. No gene is listed for this step.

Further reactions:
  L-Glutamate => N-Acetyl-L-glutamate. Acetyl-CoA + L-Glutamate <=> CoA + N-Acetyl-L-glutamate (R00259, EC 2.3.1.1). Catalysed by N-acetylglutamate synthase: NAGS (126017574).
  N-Acetylornithine => L-Ornithine. N-Acetylornithine + H2O <=> Acetate + L-Ornithine (R00669, EC 3.5.1.14). Catalysed by aminoacylase: ACY1 (126013572).
  L-Glutamate <=> Ammonia. L-Glutamate + NAD+ + H2O <=> 2-Oxoglutarate + Ammonia + NADH + H+ (R00243, EC 1.4.1.3). Catalysed by glutamate dehydrogenase (NAD(P)+): GLUD1 (126033391).
  L-Glutamate <=> Ammonia. L-Glutamate + NADP+ + H2O <=> 2-Oxoglutarate + Ammonia + NADPH + H+ (R00248, EC 1.4.1.3). Catalysed by glutamate dehydrogenase (NAD(P)+): GLUD1.
  L-Arginine <=> L-Citrulline. 2 L-Arginine + 4 Oxygen + 3 NADPH + 3 H+ <=> 2 Nitric oxide + 2 L-Citrulline + 3 NADP+ + 4 H2O (R00557, EC 1.14.13.39). Catalysed by nitric-oxide synthase, brain: NOS1 (126030681); nitric-oxide synthase, inducible: NOS2 (126030732); nitric-oxide synthase, endothelial: NOS3 (126021768).
  L-Glutamine => Ammonia. L-Glutamine + H2O <=> L-Glutamate + Ammonia (R00256, EC 3.5.1.2, 6.3.5.5). Catalysed by glutaminase: GLS (126008914), GLS2 (126022970); carbamoyl-phosphate synthase / aspartate carbamoyltransferase / dihydroorotase: CAD.
  2-Oxoglutarate => L-Glutamate. L-Alanine + 2-Oxoglutarate <=> Pyruvate + L-Glutamate (R00258, EC 2.6.1.2). Catalysed by alanine transaminase: GPT (125997432), GPT2 (126027257).
  2-Oxoglutarate => L-Glutamate. L-Aspartate + 2-Oxoglutarate <=> Oxaloacetate + L-Glutamate (R00355, EC 2.6.1.1). Catalysed by aspartate aminotransferase, cytoplasmic: GOT1 (125994772), GOT1L1 (126007251); aspartate aminotransferase, mitochondrial: 126022095, GOT2 (126027151).

Modules complete in this genome:
  Urea cycle (M00029)
  Arginine biosynthesis, ornithine => arginine (M00844)
